A KEGG organism pathway
Organism: Chitiniphilus purpureus (Prokaryotes > Bacteria > Betaproteobacteria > Chitiniphilus)
Genes are placed on KEGG's reference pathway by orthology. The organism may not use every step.
Only part of this genome's gene assignments is listed here.

## Genes
petA (N8I74_18435): ubiquinol-cytochrome c reductase iron-sulfur subunit [K00411; EC 7.1.1.8]

The pathway described above: Efferocytosis - Chitiniphilus purpureus
KEGG pathway chic04148
Class: Cellular Processes > Transport and catabolism
